Pathway: Porphyrin metabolism - Candidatus Pantoea carbekii US
KEGG pathway pck00860
Organism: Candidatus Pantoea carbekii US (Prokaryotes > Bacteria > Enterobacteria > Pantoea)
Genes are placed on KEGG's reference pathway by orthology. The organism may not use every step.
Class: Metabolism > Metabolism of cofactors and vitamins

Porphyrins are a group of chemical compounds with the backbone ring structure consisting of four linked pyrrole units. Metal complexes of porphyrins, as well as those of corrinoids with the one-carbon shorter ring structure, play important biological roles. They include iron-containing heme, magnesium-containing chlorophyll, nickel-containing coenzyme F430 and cobalt-containing cobamide (such as vitamin B12 coenzyme) as shown in this map.

Siroheme biosynthesis, glutamyl-tRNA => siroheme (module M00846, partly present):
1) L-Glutamyl-tRNA(Glu) => (S)-4-Amino-5-oxopentanoate. Reaction R04109. No gene is listed for this step.
2) (S)-4-Amino-5-oxopentanoate => 5-Aminolevulinate. Reaction R02272. No gene is listed for this step.
3) 5-Aminolevulinate => Porphobilinogen. Reaction R00036. No gene is listed for this step.
4) Porphobilinogen => Hydroxymethylbilane. 4 Porphobilinogen + H2O <=> Hydroxymethylbilane + 4 Ammonia (R00084, EC 2.5.1.61). Catalysed by hydroxymethylbilane synthase: BMSBPS_0475.
5) Hydroxymethylbilane => Uroporphyrinogen III. Hydroxymethylbilane <=> Uroporphyrinogen III + H2O (R03165, EC 4.2.1.75). Catalysed by uroporphyrinogen-III synthase: BMSBPS_0476.
6) Uroporphyrinogen III => Precorrin 2. 2 S-Adenosyl-L-methionine + Uroporphyrinogen III <=> 2 S-Adenosyl-L-homocysteine + Precorrin 2 (R03194, EC 2.1.1.107). Catalysed by uroporphyrin-III C-methyltransferase / precorrin-2 dehydrogenase / sirohydrochlorin ferrochelatase: BMSBPS_0633.
7) Precorrin 2 => Sirohydrochlorin. Precorrin 2 + NAD+ <=> Sirohydrochlorin + NADH + H+ (R03947, EC 1.3.1.76). Catalysed by uroporphyrin-III C-methyltransferase / precorrin-2 dehydrogenase / sirohydrochlorin ferrochelatase: BMSBPS_0633.
8) Sirohydrochlorin => Siroheme. Siroheme + 2 H+ <=> Fe2+ + Sirohydrochlorin (R02864, EC 4.99.1.4). Catalysed by uroporphyrin-III C-methyltransferase / precorrin-2 dehydrogenase / sirohydrochlorin ferrochelatase: BMSBPS_0633.

Further reactions:
- L-Glutamate => L-Glutamyl-tRNA(Glu). tRNA(Glu) + L-Glutamate + ATP <=> L-Glutamyl-tRNA(Glu) + Diphosphate + AMP (R05578, EC 6.1.1.17). Catalysed by glutamyl-tRNA synthetase: BMSBPS_0148.
- Heme => Heme O. Heme + H2O + trans,trans-Farnesyl diphosphate <=> Heme O + Diphosphate (R07411, EC 2.5.1.141). Catalysed by heme o synthase: BMSBPS_0431.
